S-adenosyl-L-methionine biosynthesis in Woeseia oceani

Class: Amino-acid biosynthesis. Proteins placed by automatic annotation (unreviewed entries).

Sub-pathway: S-adenosyl-L-methionine from L-methionine
Step 1 of 1: methionine adenosyltransferase (EC 2.5.1.6). Genes: metK (BA177_14370, A0A193LIF1)
  L-methionine + ATP + H2O = S-adenosyl-L-methionine + phosphate + diphosphate [RHEA:21080]
